Organism: Cobetia crustatorum. Proteins placed by automatic annotation (unreviewed entries).

Sub-pathway: pyridoxal 5'-phosphate from pyridoxine 5'-phosphate
Step 1 of 1: pyridoxal 5'-phosphate synthase (EC 1.4.3.5). Genes: pdxH (FQP86_11575, A0A558HKR5)
  pyridoxine 5'-phosphate + O2 = pyridoxal 5'-phosphate + H2O2 [RHEA:15149]
  pyridoxamine 5'-phosphate + O2 + H2O = pyridoxal 5'-phosphate + H2O2 + NH4(+) [RHEA:15817]

Pathway: pyridoxal 5'-phosphate salvage (cofactor metabolism) in Cobetia crustatorum.
